Organism: Atlantibacter hermannii NBRC 105704. Proteins placed by automatic annotation (unreviewed entries).

Member: UDP-N-acetylglucosamine diphosphorylase (EC 2.7.7.23); glucosamine-1-phosphate N-acetyltransferase (EC 2.3.1.157). Genes: glmU (EH105704_04_02110, H5V1W0)
  N-acetyl-alpha-D-glucosamine 1-phosphate + UTP + H(+) = UDP-N-acetyl-alpha-D-glucosamine + diphosphate [RHEA:13509]
  alpha-D-glucosamine 1-phosphate + acetyl-CoA = N-acetyl-alpha-D-glucosamine 1-phosphate + CoA + H(+) [RHEA:13725]

Pathway: LPS lipid A biosynthesis (bacterial outer membrane biogenesis) in Atlantibacter hermannii NBRC 105704.
